Patiriisocius sp. Uisw_017

Carbohydrate-active enzymes of this genome, by CAZy family (locus or protein name [GenBank protein]).
Taxonomy ID: 3230968
Lineage: cellular organisms; Bacteria; Pseudomonadati; FCB group; Bacteroidota/Chlorobiota group; Bacteroidota; Flavobacteriia; Flavobacteriales; Flavobacteriaceae; Patiriisocius; unclassified Patiriisocius
Glycoside Hydrolases (GH) in 22 proteins; GlycosylTransferases (GT) in 75 proteins; Carbohydrate Esterases (CE) in 2 proteins; Carbohydrate-Binding Modules (CBM) in 9 proteins

GH2 (1): ABXT67_04860 [XOK08031.1]
GH3 (2): ABXT67_13900 [XOK06512.1]; ABXT67_15560 [XOK06817.1]
GH5 (1): ABXT67_02075 [XOK07512.1]
GH15 (1): ABXT67_12400 [XOK06231.1]
GH16 (1): ABXT67_11950 [XOK06146.1]
GH17 (4): ABXT67_11975 [XOK06151.1]; ABXT67_11980 [XOK06152.1]; ABXT67_11970 [XOK06150.1]; ABXT67_11960 [XOK06148.1]
GH20 (1): ABXT67_04865 [XOK08032.1]
GH23 (1): ABXT67_15790 [XOK06862.1]
GH23+CBM50+CBM50 (1): ABXT67_05470 [XOK08145.1]
GH26 (1): ABXT67_10930 [XOK05952.1]
GH30 (1): ABXT67_11965 [XOK06149.1]
GH73+CBM50 (1): ABXT67_09050 [XOK05609.1]
GH92 (1): ABXT67_07000 [XOK08431.1]
GH113 (1): ABXT67_03365 [XOK07747.1]
GH114 (1): ABXT67_10800 (fragment) [XOK05926.1]
GH149 (1): ABXT67_11955 [XOK06147.1]
GH171 (1): ABXT67_00015 [XOK07117.1]
GT2 (31): ABXT67_00615 [XOK07229.1]; ABXT67_03400 [XOK07754.1]; ABXT67_03055 [XOK07688.1]; ABXT67_09435 [XOK05681.1]; ABXT67_08645 [XOK08737.1]; ABXT67_15705 [XOK06845.1]; ABXT67_16630 [XOK07020.1]; ABXT67_00705 [XOK07247.1]; ABXT67_00895 [XOK08749.1]; ABXT67_16950 [XOK07082.1]; ABXT67_05615 [XOK08173.1]; ABXT67_00750 [XOK07256.1]; ABXT67_15840 [XOK06871.1]; ABXT67_11375 [XOK06034.1]; ABXT67_02090 [XOK07515.1]; ABXT67_08650 [XOK08738.1]; ABXT67_13090 [XOK06361.1]; ABXT67_16880 [XOK07068.1]; ABXT67_00740 [XOK07254.1]; ABXT67_00730 [XOK07252.1]; ABXT67_00645 [XOK07235.1]; ABXT67_03360 [XOK07746.1]; ABXT67_00640 [XOK07234.1]; ABXT67_00720 [XOK07250.1]; ABXT67_03395 [XOK07753.1]; ABXT67_13100 [XOK06363.1]; ABXT67_13080 [XOK06359.1]; ABXT67_07405 [XOK08505.1]; ABXT67_15880 [XOK06878.1]; ABXT67_00120 [XOK07138.1]; ABXT67_00710 [XOK07248.1]
GT2+GT2 (1): ABXT67_13105 [XOK06364.1]
GT4 (15): ABXT67_13085 [XOK06360.1]; ABXT67_08655 [XOK08739.1]; ABXT67_00655 [XOK07237.1]; ABXT67_13905 (BshA) [XOK06513.1]; ABXT67_08635 [XOK08735.1]; ABXT67_00650 [XOK07236.1]; ABXT67_00625 [XOK07231.1]; ABXT67_00745 [XOK07255.1]; ABXT67_00630 (fragment) [XOK07232.1]; ABXT67_15405 [XOK06788.1]; ABXT67_00130 [XOK07140.1]; ABXT67_05555 [XOK08161.1]; ABXT67_00610 [XOK07228.1]; ABXT67_16955 [XOK07083.1]; ABXT67_16965 (fragment) [XOK07085.1]
GT5 (1): ABXT67_03755 (fragment) [XOK07822.1]
GT8 (1): ABXT67_15460 [XOK06797.1]
GT9 (2): ABXT67_13115 [XOK06366.1]; ABXT67_05785 [XOK08207.1]
GT14 (1): ABXT67_00715 [XOK07249.1]
GT19 (1): ABXT67_03225 (LpxB) [XOK07721.1]
GT20 (1): ABXT67_12405 [XOK06232.1]
GT26 (1): ABXT67_05590 [XOK08168.1]
GT28 (1): ABXT67_02305 (MurG) [XOK08756.1]
GT30 (1): ABXT67_09005 [XOK05600.1]
GT51 (1): ABXT67_05845 [XOK08219.1]
GT119 (2): ABXT67_02310 [XOK07552.1]; ABXT67_03175 (RodA) [XOK07712.1]
GT121 (1): ABXT67_05570 (fragment) [XOK08164.1]
GT122 (2): ABXT67_16960 [XOK07084.1]; ABXT67_15470 [XOK06799.1]
GTnc (12): ABXT67_08615 [XOK08731.1]; ABXT67_07465 [XOK08515.1]; ABXT67_00735 [XOK07253.1]; ABXT67_00115 [XOK07137.1]; ABXT67_00690 [XOK07244.1]; ABXT67_15430 [XOK06793.1]; ABXT67_16760 [XOK07046.1]; ABXT67_00695 [XOK07245.1]; ABXT67_02070 [XOK07511.1]; ABXT67_00135 [XOK07141.1]; ABXT67_01590 [XOK07416.1]; ABXT67_13225 [XOK06387.1]
CE11 (1): ABXT67_13325 [XOK06406.1]
CE14 (1): ABXT67_16180 (Bshb1) [XOK06933.1]
CBM50 (1): ABXT67_12315 [XOK06216.1]
CBM50+CBM50+CBM50 (1): ABXT67_10735 [XOK05913.1]
CBM102 (3): ABXT67_11945 [XOK06145.1]; ABXT67_16885 [XOK07069.1]; ABXT67_16890 [XOK07070.1]
CBM102+CBM102+CBM102 (1): ABXT67_07605 [XOK08541.1]
CBM102+GH16 (1): ABXT67_14275 [XOK06581.1]